Methylglyoxal degradation in Ochrobactrum quorumnocens

Class: Secondary metabolite metabolism. Proteins placed by automatic annotation (unreviewed entries).

Sub-pathway: (R)-lactate from methylglyoxal
Step 2 of 2: hydroxyacylglutathione hydrolase (EC 3.1.2.6). Genes: gloB (F3W84_07135, A0A5N1JYR4)
  an S-(2-hydroxyacyl)glutathione + H2O = a 2-hydroxy carboxylate + glutathione + H(+) [RHEA:21864]
